MapMan bin: Chromatin organisation > nucleosome remodeling > other chromatin remodeling activities > Rad54-like group > chromatin remodeling factor (ATRX)
Species: Brassica napus
Database: MapMan bin assignment (PLAZA 5.0)
Identifier: 12.4.8.1.2
Parent bin: Chromatin organisation > nucleosome remodeling > other chromatin remodeling activities > Rad54-like group

Genes assigned to this bin (2):
- C05p06690
- A06p05580
